Cytoskeleton organisation > microtubular network > Dynein microtubule-based motor protein complex
Physcomitrium patens, MapMan bin assignment (MapMan store resource 542)

Identifier: 20.1.4
Parent bin: Cytoskeleton organisation > microtubular network
Child terms with annotated genes: Cytoskeleton organisation > microtubular network > Dynein microtubule-based motor protein complex > heavy chain (9); Cytoskeleton organisation > microtubular network > Dynein microtubule-based motor protein complex > intermediate chain (2); Cytoskeleton organisation > microtubular network > Dynein microtubule-based motor protein complex > light chain (2)

Cytoskeleton organisation > microtubular network > Dynein microtubule-based motor protein complex > heavy chain (9):
pp3c12_9940v3.1 pp3c22_18230v3.1 pp3c20_6270v3.1 pp3c7_8280v3.1 pp3c6_28550v3.1 pp3c17_1970v3.1 pp3c27_6210v3.1 pp3c23_17280v3.1 pp3c22_18240v3.1

Cytoskeleton organisation > microtubular network > Dynein microtubule-based motor protein complex > intermediate chain (2):
pp3c16_25560v3.1, pp3c16_25571v3.1

Cytoskeleton organisation > microtubular network > Dynein microtubule-based motor protein complex > light chain (2):
pp3c20_3493v3.1, pp3c23_21620v3.1
